Eicosanoid metabolism via lipooxygenases (LOX)
Organism: Pan troglodytes. WikiPathways WP4721.
This pathway was inferred from Mus musculus pathway [WP4348_106329.gpml] with a 88.0% conversion rate.
Classified as: lipoxygenase mediated pathway of arachidonic acid metabolism; eicosanoid metabolic pathway

This pathway is inspired by the Lipidmaps>Eicosanoids Pathway expended pathway display [1].
Eicosanoids are a large group of compounds metabolised from arachidonic acid (AA), either via cyclooxygenases (COX) [2], lipooxygenases (LOX)[3], or cytochrome P450 monooxygenases (CYP) [4].
This pathway visualises the second route, via LOX.
Green and orange boxes represent receptors, where the orange colour depicts peroxisome-proliferator activating receptors (PPARs) potentially activated by the eicosanoids.

Steps of the pathway:
- Arachidonic acid -> HXA3 (catalysed by ALOX12)
- Arachidonic acid -> 5-HpETE (catalysed by ALOX5)
- Arachidonic acid -> 8-HpETE (catalysed by ALOX15)
- Arachidonic acid -> HXB3 (catalysed by ALOX12)
- Arachidonic acid => 5-HETE (catalysed by ALOX5; PMID 18761324)
- Arachidonic acid -> 15-HpETE (catalysed by ALOX15)
- Arachidonic acid => 15-HETE (catalysed by ALOX15; PMID 18761324)
- Arachidonic acid => 12-HETE (catalysed by ALOX12, ALOX15; PMID 18761324)
- Arachidonic acid -> 12-HpETE (catalysed by ALOX12)
- Arachidonic acid => LTA4 (catalysed by ALOX5)
- Arachidonic acid => LXA4 (catalysed by ALOX5)
- HXA3 -> TXA3 (catalysed by HXEH)
- HXA3 stimulates (TRPA1, TRPV1) (PMID 26139350)
- 5-HpETE -> 5-HETE
- 5-HETE -> 5-oxoETE (catalysed by 5-HEDH)
- 8-HpETE -> 8-HETE
- 8-HpETE stimulates (PPARA, PPARD) (PMID 26139350)
- HXB3 stimulates (TRPA1, TRPV1) (PMID 26139350)
- HXB3 -> TXB3 (catalysed by HXEH)
- 15-HpETE -> 15-HETE
- 15-HpETE -> LXA4 (catalysed by ALOX5)
- 15-HpETE stimulates (PPARA, PPARD) (PMID 26139350)
- 15-HETE -> 8-HpETE (catalysed by ALOX15B; PMID 26139350)
- 15-HETE -> 15-HpETE (catalysed by (ALOX15B, ALOX15); PMID 26139350)
- 15-HETE -> 15-oxoETE (catalysed by HPGD)
- 15-HETE -> 12-HpETE (catalysed by (ALOX15, ALOX12); PMID 26139350)
- 15-HETE -> 12(R)-HpETE (catalysed by ALOX12; PMID 26139350)
- 15-HETE -> LXB4 (PMID 26139350)
- 15-HETE -> (LXA4, 15-epi-LXA4, 15-epi-LXB4, LXB4) (PMID 26139350)
- 15-HETE -> LTB4 (catalysed by LTA4H; PMID 26139350)
- 15-HETE -> LTC4 (catalysed by LTC4S; PMID 26139350)
- 12-HpETE -> 12-HETE
- 12-HpETE stimulates (PPARA, PPARD) (PMID 26139350)
- 12-HETE -> 12-oxoETE (catalysed by 12-HEDH)
- 12-HETE => 5,12 DiHETE (catalysed by ALOX5; PMID 18761324)
- 12(R)-HpETE stimulates (PPARA, PPARD) (PMID 26139350)
- (LXA4, 15-epi-LXA4, 15-epi-LXB4, LXB4) stimulates FPR2 (PMID 26139350)
- LTB4 stimulates (LTB4R, LTB4R2, PPARA) (PMID 26139350)
- LTB4 -> 12-oxo-LTB4 (catalysed by (PTGR1, PTGR2))
- LTB4 -> 20-hydroxy-LTB4 (catalysed by (CYP4A11, CYP4A22, CYP4F12, CYP4F2))
- 20-hydroxy-LTB4 -> 20-carboxy-LTB4
- 20-carboxy-LTB4 -> 18-carboxy- dinor-LTB4 (catalysed by (ACOX1, ACOX2, ACOX3, EHHADH, ACAA1))
- LTC4 -> 11-trans-LTC4
- LTC4 -> LTD4 (catalysed by (Ggt1, GGT5), GGT; PMID 26139350)
- LTC4 stimulates (CYSLTR1, CYSLTR2) (PMID 26139350)
- LTD4 -> 11-trans-LTD4
- LTD4 -> LTE4 (catalysed by (DPEP1, Dpep2), MBD; PMID 26139350)
- LTE4 stimulates (CYSLTR1, CYSLTR2) (PMID 26139350)
- LTE4 -> 11-trans-LTE4
- LXA4 -> EXC4 (catalysed by LTC4S)
- LXA4 -> 15-oxo-LXA4 (catalysed by HPGD)
- EXC4 -> EXD4 (catalysed by (Ggt1, GGT5))
- EXD4 -> EXE4 (catalysed by (DPEP1, Dpep2))
- 15-oxo-LXA4 -> 13,14-dihydro- 15-oxo-LXA4 (catalysed by (PTGR1, PTGR2))
- 15-HETE -> HXA3 (catalysed by (ALOX15B, ALOX15, ALOX12); PMID 26139350)
- 15-HETE -> HXB3 (catalysed by (ALOX15B, ALOX15, ALOX12); PMID 26139350)
- 15-HETE => 5,12-diHETE (catalysed by ALOX12; PMID 18761324)
- LTA4 -> LXB4 (catalysed by ALOX12)
- LTA4 -> 6-trans-12-epi-delta-LTB4
- LTA4 -> 6-trans-delta-LTB4
- LTA4 -> 12-epi-LTB4
- LTA4 -> LTB4 (catalysed by LTA4H)
- LTA4 -> LTC4 (catalysed by LTC4S)

Gene products (31): CYP4A11, LTA4H, LTB4R, ALOX15B, ALOX5, ALOX15, HPGD, ALOX12, LTC4S, CYP4A22, CYP4F12, CYP4F2, ACOX1, ACOX2, ACOX3, EHHADH, ACAA1, GGT1, GGT5, DPEP1, DPEP2, PTGR1, PTGR2, LTB4R2, PPARA, CYSLTR1, CYSLTR2, FPR2, PPARD, TRPA1, TRPV1

Small molecules: 5,12 DiHETE, 12(R)-HpETE, LTA4, LXA4, Arachidonic acid, 15-HpETE, 15-HETE, 8-HpETE, 8-HETE, 15-oxoETE, 12-HpETE, 12-HETE, 12-oxoETE, HXB3, HXA3, TXA3, TXB3, LXB4, LTB4, 12-epi-LTB4, 6-trans-12-epi-delta-LTB4, 6-trans-delta-LTB4, LTC4, LTD4, LTE4, EXC4, EXD4, EXE4, 20-hydroxy-LTB4, 20-carboxy-LTB4, 18-carboxy- dinor-LTB4, 11-trans-LTC4, 11-trans-LTD4, 11-trans-LTE4, 5-HpETE, 5-HETE, 5-oxoETE, 15-oxo-LXA4, 13,14-dihydro- 15-oxo-LXA4, 12-oxo-LTB4, 15-epi-LXA4, 15-epi-LXB4, 5,12-diHETE

Notes on components:
- LTB4R: AKA Leukotriene B4 receptor 1[https://en.wikipedia.org/wiki/Leukotriene_B4_receptor_1]
- ALOX15B: Alox15b (also termed 8-lipoxygenase, 8-lox, and 15-lipoxygenase type II) [https://en.wikipedia.org/wiki/Lipoxygenase#Mouse_lipoxygenases]
- 15-HpETE: "Various cell types metabolize arachidonic acid to 15(S)-hydroperoxyeicosatetraenoic acid (15(S)-HpETE). This initial hydroperoxide product is extremely short-lived in cells: if not otherwise metabolized, it is rapidly reduced to 15(S)-HETE." [https://en.wikipedia.org/wiki/15-Hydroxyeicosatetraenoic_acid]
- 15-HETE: "Various cell types metabolize arachidonic acid to 15(S)-hydroperoxyeicosatetraenoic acid (15(S)-HpETE). This initial hydroperoxide product is extremely short-lived in cells: if not otherwise metabolized, it is rapidly reduced to 15(S)-HETE." [https://en.wikipedia.org/wiki/15-Hydroxyeicosatetraenoic_acid]
- 12-HpETE: AKA 12S-HpETE
- LTB4R2: AKA Leukotriene B4 receptor 2, also known as BLT2, BLT2 receptor, and BLTR2 [https://en.wikipedia.org/wiki/Leukotriene_B4_receptor_2]
- PPARA: AKA Peroxisome proliferator-activated receptor alpha
- CYSLTR1: AKA Cysteinyl leukotriene receptor 1, also termed CYSLTR1 [https://en.wikipedia.org/wiki/Cysteinyl_leukotriene_receptor_1]
- CYSLTR2: AKA Cysteinyl leukotriene receptor 2, also termed CYSLTR [https://en.wikipedia.org/wiki/Cysteinyl_leukotriene_receptor_2]
- FPR2: AKA N-formyl peptide receptor 2 (FPR2), because of its interaction with lipoxin A4, FPR2 is also commonly named the ALX/FPR2 or just ALX receptor. [https://en.wikipedia.org/wiki/Formyl_peptide_receptor_2]
- ALOX15: Alox15 (also termed leukocyte-type 12-Lox, 12-Lox-l, and 12/15-Lox) [https://en.wikipedia.org/wiki/Lipoxygenase#Mouse_lipoxygenases]
- PPARD: AKA Peroxisome proliferator-activated receptor beta or delta (PPAR-β or PPAR-δ) [https://en.wikipedia.org/wiki/Peroxisome_proliferator-activated_receptor_delta]
- TRPA1: AKA Transient receptor potential cation channel, subfamily A, member 1, also known as transient receptor potential ankyrin 1 or TRPA1 [https://en.wikipedia.org/wiki/TRPA1]
- TRPV1: AKA The transient receptor potential cation channel subfamily V member 1 (TrpV1), also known as the capsaicin receptor and the vanilloid receptor 1 [https://en.wikipedia.org/wiki/TRPV1]
- ALOX5: AKA Arachidonate 5-lipoxygenase, also known as ALOX5, 5-lipoxygenase, 5-LOX, or 5-LO [https://en.wikipedia.org/wiki/Arachidonate_5-lipoxygenase]
- ALOX15: AKA ALOX15 (also termed arachidonate 15-lipoxygenase, 15-lipoxygenase-1, 15-LO-1, 15-LOX-1) [https://en.wikipedia.org/wiki/ALOX15]
Literature for components:
- LTB4R: PMID 26139350
- LXA4: PMID 26139350
- MBD: PMID 26139350
- ALOX15B: PMID 26139350
- GGT: PMID 26139350
- 15-HETE: PMID 26139350
- 8-HpETE: PMID 26139350
- 12-HETE: PMID 18761324
- LXB4: PMID 26139350
- LTB4: PMID 26139350
- LTC4: PMID 26139350
- LTD4: PMID 26139350
- LTE4: PMID 26139350
- 5-HETE: PMID 18761324
- LTA4H: PMID 26139350
- LTB4R2: PMID 26139350
- PPARA: PMID 26139350
- LTC4S: PMID 26139350
- CYSLTR1: PMID 26139350
- CYSLTR2: PMID 26139350
- 15-epi-LXA4: PMID 26139350
- 15-epi-LXB4: PMID 26139350
- FPR2: PMID 26139350
- ALOX15: PMID 26139350
- ALOX12: PMID 26139350, 18761324
- ALOX12: PMID 26139350
- PPARD: PMID 26139350
- TRPA1: PMID 26139350
- TRPV1: PMID 26139350
- ALOX5: PMID 18761324
- 15-HETE: PMID 18761324
- ALOX15: PMID 18761324
- 5,12-diHETE: PMID 18761324
References:
- Dennis EA et al. (2010) A mouse macrophage lipidome. J Biol Chem. PMID 20923771
- Moreno JJ (2009) New aspects of the role of hydroxyeicosatetraenoic acids in cell growth and cancer development. Biochem Pharmacol. PMID 18761324
- Dennis EA et al. (2015) Eicosanoid storm in infection and inflammation. Nat Rev Immunol. PMID 26139350